MapMan bin: External stimuli response > pathogen > defense mechanisms > systemic acquired resistance (SAR)
Species: Elaeis guineensis
Database: MapMan bin assignment (PLAZA 5.0)
Identifier: 26.9.3.1
Parent bin: External stimuli response > pathogen > defense mechanisms
Child terms with annotated genes: External stimuli response > pathogen > defense mechanisms > systemic acquired resistance (SAR) > regulatory protein (NPR1) (3); External stimuli response > pathogen > defense mechanisms > systemic acquired resistance (SAR) > NPR1-interactive transcription factor (TGA) (3); External stimuli response > pathogen > defense mechanisms > systemic acquired resistance (SAR) > regulatory protein (SNI1) (1); External stimuli response > pathogen > defense mechanisms > systemic acquired resistance (SAR) > regulatory protein (CBP60/SARD) (12); External stimuli response > pathogen > defense mechanisms > systemic acquired resistance (SAR) > pipecolic acid metabolism (5)

External stimuli response > pathogen > defense mechanisms > systemic acquired resistance (SAR) > regulatory protein (NPR1) (3):
p5.00_sc00018_p0164, p5.00_sc00039_p0148, p5.00_sc00001_p0079

External stimuli response > pathogen > defense mechanisms > systemic acquired resistance (SAR) > NPR1-interactive transcription factor (TGA) (3):
- p5.00_sc00004_p0393
- p5.00_sc00094_p0040
- p5.00_sc00210_p0004

External stimuli response > pathogen > defense mechanisms > systemic acquired resistance (SAR) > regulatory protein (SNI1) (1):
p5.00_sc00001_p0541

External stimuli response > pathogen > defense mechanisms > systemic acquired resistance (SAR) > regulatory protein (CBP60/SARD) (12):
p5.00_sc00080_p0041, p5.00_sc00058_p0007, p5.00_sc00008_p0048, p5.00_sc00001_p0783, p5.00_sc00008_p0049, p5.00_sc00005_p0198, p5.00_sc00269_p0008, p5.00_sc00130_p0038, p5.00_sc00008_p0047, p5.00_sc00009_p0079, p5.00_sc00042_p0064, p5.00_sc00019_p0148

External stimuli response > pathogen > defense mechanisms > systemic acquired resistance (SAR) > pipecolic acid metabolism (5):
p5.00_sc00036_p0048, p5.00_sc14343_p0001, p5.00_sc39176_p0001, p5.00_sc00002_p0426, p5.00_sc00035_p0143
